Selenocysteinyl-tRNA(Sec) biosynthesis in Gemmobacter aquatilis

Class: Aminoacyl-tRNA biosynthesis. Proteins placed by automatic annotation (unreviewed entries).

Sub-pathway: L-seryl-tRNA(Sec) from L-serine and tRNA(Sec)
Step 1 of 1: serine--tRNA ligase (EC 6.1.1.11). Genes: serS (SAMN04488103_102341, A0A1H8C041)
  tRNA(Ser) + L-serine + ATP = L-seryl-tRNA(Ser) + AMP + diphosphate + H(+) [RHEA:12292]
  tRNA(Sec) + L-serine + ATP = L-seryl-tRNA(Sec) + AMP + diphosphate + H(+) [RHEA:42580]
